Organism: Lactococcus lactis 1064-C11
Source: Lactococcus_lactis_1064_C11_PGDB PathoLogic 1.0 (computationally predicted pathway/genome database)

Steps:
1. chorismate + L-glutamine => 4-amino-4-deoxychorismate + L-glutamate (EC 2.6.1.85)
   enzyme: Aminodeoxychorismate synthase component 1, encoded by pabB (PPHIGDPK_00614)
   enzyme: Aminodeoxychorismate/anthranilate synthase component 2, encoded by pabA_1 (PPHIGDPK_00615), pabA_2 (PPHIGDPK_02290)
2. 4-amino-4-deoxychorismate => H+ + 4-aminobenzoate + pyruvate (EC 4.1.3.38)
   no enzyme is linked to this step in the database
3. GTP + H2O => H+ + formate + 7,8-dihydroneopterin 3'-triphosphate (EC 3.5.4.16)
   enzyme: GTP cyclohydrolase 1 type 2, encoded by PPHIGDPK_00248
   enzyme: GTP cyclohydrolase 1, encoded by folE (PPHIGDPK_00169)
4. 7,8-dihydroneopterin 3'-triphosphate + H2O => H+ + 7,8-dihydroneopterin 3'-phosphate + diphosphate (EC 3.6.1.67)
   enzyme: putative DHNTP pyrophosphohydrolase, encoded by folQ (PPHIGDPK_00167)
5. 7,8-dihydroneopterin 3'-phosphate + H2O => D-erythro-7,8-dihydroneopterin + phosphate (EC 3.6.1)
   no enzyme is linked to this step in the database
6. D-erythro-7,8-dihydroneopterin => glycolaldehyde + 6-(hydroxymethyl)-7,8-dihydropterin (EC 4.1.2.25)
   enzyme: Dihydroneopterin aldolase, encoded by folB (PPHIGDPK_00170)
7. 6-(hydroxymethyl)-7,8-dihydropterin + ATP => H+ + (7,8-dihydropterin-6-yl)methyl diphosphate + AMP (EC 2.7.6.3)
   no enzyme is linked to this step in the database
8. (7,8-dihydropterin-6-yl)methyl diphosphate + 4-aminobenzoate => 7,8-dihydropteroate + diphosphate (EC 2.5.1.15)
   enzyme: Dihydropteroate synthase, encoded by folP (PPHIGDPK_00168)
9. L-glutamate + 7,8-dihydropteroate + ATP => H+ + 7,8-dihydrofolate monoglutamate + phosphate + ADP (EC 6.3.2.12)
   enzyme: Folylpolyglutamate synthase, encoded by fpgS (PPHIGDPK_00166)
10. a 7,8-dihydrofolate + NADPH + H+ => a tetrahydrofolate + NADP+ (EC 1.5.1.3)
   enzyme: Dihydrofolate reductase, encoded by folA (PPHIGDPK_01605), dhfR (PPHIGDPK_00174)

Genes (11): pabB, pabA_1, pabA_2, PPHIGDPK_00248, folE, folQ, folB, folP, fpgS, folA, dhfR

This is the pathway superpathway of tetrahydrofolate biosynthesis

Identifier: PWY-6612
Synonyms: folic acid biosynthesis; folate biosynthesis; THF biosynthesis
Pathway class: Folate Biosynthesis
Part of: superpathway of tetrahydrofolate biosynthesis and salvage
Sub-pathways: 4-aminobenzoate biosynthesis I; 6-hydroxymethyl-dihydropterin diphosphate biosynthesis I; tetrahydrofolate biosynthesis I
Linked pathways: GTP -> superpathway of guanosine nucleotides de novo biosynthesis II; chorismate -> chorismate biosynthesis I
Evidence: computational
